# Phytohormone action > cytokinin > biosynthesis > cytokinin phosphoribohydrolase

Organism: Oryza sativa Kitaake
Source: MapMan bin assignment (PLAZA 5.0)

Genes assigned to this bin (11):
OsKitaake01g225300, OsKitaake01g297700, OsKitaake02g255100, OsKitaake03g008900, OsKitaake03g301600, OsKitaake03g422100, OsKitaake04g198300, OsKitaake05g244500, OsKitaake05g284600, OsKitaake09g187400, OsKitaake10g133600

Identifier: 11.4.1.2
Parent bin: Phytohormone action > cytokinin > biosynthesis
